3-deoxy-D-manno-octulosonate biosynthesis in Aeromonas lusitana

Class: Carbohydrate biosynthesis. Proteins placed by automatic annotation (unreviewed entries).

Sub-pathway: 3-deoxy-D-manno-octulosonate from D-ribulose 5-phosphate
Step 2 of 3: 3-deoxy-8-phosphooctulonate synthase (EC 2.5.1.55). Genes: kdsA (CUC44_16670, A0A2M8H652)
  D-arabinose 5-phosphate + phosphoenolpyruvate + H2O = 3-deoxy-alpha-D-manno-2-octulosonate-8-phosphate + phosphate [RHEA:14053]
